FMN biosynthesis in Thiospirillum jenense

Class: Cofactor biosynthesis. Proteins placed by automatic annotation (unreviewed entries).

Sub-pathway: FMN from riboflavin (ATP route)
Step 1 of 1: riboflavin kinase (EC 2.7.1.26); FAD synthase (EC 2.7.7.2). Genes: ribF (HUK38_00880, A0A839H2Y4)
  riboflavin + ATP = FMN + ADP + H(+) [RHEA:14357]
  FMN + ATP + H(+) = FAD + diphosphate [RHEA:17237]
